MapMan bin: Protein modification > targeting peptide maturation > endomembrane system > site-1 protease (S1P)
Species: Selaginella moellendorffii
Database: MapMan bin assignment (PLAZA 5.0)
Identifier: 18.11.1.2
Parent bin: Protein modification > targeting peptide maturation > endomembrane system

Genes assigned to this bin (1):
- SMO347G0168
